Amino acid metabolism > degradation > aromatic amino acid
Cucumis sativus L., MapMan bin assignment (PLAZA 5.0)

Identifier: 4.2.8
Parent bin: Amino acid metabolism > degradation
Child terms with annotated genes: Amino acid metabolism > degradation > aromatic amino acid > aromatic-amino-acid aminotransferase (1); Amino acid metabolism > degradation > aromatic amino acid > aromatic amino acid decarboxylase (2); Amino acid metabolism > degradation > aromatic amino acid > tyrosine (7)

Amino acid metabolism > degradation > aromatic amino acid > aromatic-amino-acid aminotransferase (1):
- CsaV3_7G032920

Amino acid metabolism > degradation > aromatic amino acid > aromatic amino acid decarboxylase (2):
- CsaV3_1G036910
- CsaV3_3G028450

Amino acid metabolism > degradation > aromatic amino acid > tyrosine (7):
CsaV3_2G019500, CsaV3_2G019530, CsaV3_3G009690, CsaV3_4G008430, CsaV3_4G033420, CsaV3_6G015190, CsaV3_6G048520
